Tetrahydrofolate biosynthesis in Brucella tritici

Class: Cofactor biosynthesis. Proteins placed by automatic annotation (unreviewed entries).

Sub-pathway: 2-amino-4-hydroxy-6-hydroxymethyl-7,8-dihydropteridine diphosphate from 7,8-dihydroneopterin triphosphate
Step 3 of 4: dihydroneopterin aldolase (EC 4.1.2.25). Genes: folB (F9K91_18180, A0A6N6QMK8)
  7,8-dihydroneopterin = 6-hydroxymethyl-7,8-dihydropterin + glycolaldehyde [RHEA:10540]

Sub-pathway: 7,8-dihydrofolate from 2-amino-4-hydroxy-6-hydroxymethyl-7,8-dihydropteridine diphosphate and 4-aminobenzoate
Step 1 of 2: dihydropteroate synthase (EC 2.5.1.15). Genes: folP (F9K91_18185, A0A833CL38)
  (7,8-dihydropterin-6-yl)methyl diphosphate + 4-aminobenzoate = 7,8-dihydropteroate + diphosphate [RHEA:19949]
Step 2 of 2: tetrahydrofolate synthase (EC 6.3.2.17). Genes: F9K91_12810 (A0A833FNN8)
  (6S)-5,6,7,8-tetrahydrofolyl-(gamma-L-Glu)(n) + L-glutamate + ATP = (6S)-5,6,7,8-tetrahydrofolyl-(gamma-L-Glu)(n+1) + ADP + phosphate + H(+) [RHEA:10580]

Sub-pathway: 5,6,7,8-tetrahydrofolate from 7,8-dihydrofolate
Step 1 of 1: dihydrofolate reductase (EC 1.5.1.3). Genes: F9K91_11985 (A0A6L3YSL0)
  (6S)-5,6,7,8-tetrahydrofolate + NADP(+) = 7,8-dihydrofolate + NADPH + H(+) [RHEA:15009]

Not placed at a step:
Other members. Genes: folK (F9K91_18175, A0A7X6JAM4)
